# Cell cycle organisation > mitosis and meiosis > chromatin condensation > condensin I/II complex

Organism: Lolium perenne
Source: MapMan bin assignment (PLAZA 5.0)

Cell cycle organisation > mitosis and meiosis > chromatin condensation > condensin I/II complex > component CAP-C/SMC4 (1):
- V3.Lp_chr1_0G16672

Cell cycle organisation > mitosis and meiosis > chromatin condensation > condensin I/II complex > component CAP-E2/SMC2 (1):
V3.Lp_chr3_0G22028

Identifier: 13.3.1.1
Parent bin: Cell cycle organisation > mitosis and meiosis > chromatin condensation
Child terms with annotated genes: Cell cycle organisation > mitosis and meiosis > chromatin condensation > condensin I/II complex > component CAP-C/SMC4 (1); Cell cycle organisation > mitosis and meiosis > chromatin condensation > condensin I/II complex > component CAP-E2/SMC2 (1)
